MapMan bin: RNA processing > RNA chaperone activities > RNA chaperone (LA/IRP2)
Species: Oryza sativa Kitaake
Database: MapMan bin assignment (PLAZA 5.0)
Identifier: 16.7.3
Parent bin: RNA processing > RNA chaperone activities

Genes assigned to this bin (2):
- OsKitaake04g184300
- OsKitaake02g243000
